7-cyano-7-deazaguanine biosynthesis in Caballeronia humi

Class: Purine metabolism. Proteins placed by automatic annotation (unreviewed entries).

Member: 6-carboxytetrahydropterin synthase (EC 4.1.2.50). Genes: AWB65_01899 (A0A158GEG9)
  7,8-dihydroneopterin 3'-triphosphate + H2O = 6-carboxy-5,6,7,8-tetrahydropterin + triphosphate + acetaldehyde + 2 H(+) [RHEA:27966]
Member: 7-carboxy-7-deazaguanine synthase (EC 4.3.99.3). Genes: queE (AWB65_01898, A0A158GEE4)
  6-carboxy-5,6,7,8-tetrahydropterin + H(+) = 7-carboxy-7-carbaguanine + NH4(+) [RHEA:27974]
Member: 7-cyano-7-deazaguanine synthase (EC 6.3.4.20). Genes: queC (AWB65_01897, A0A158GED5)
  7-carboxy-7-carbaguanine + NH4(+) + 2 ATP = 7-cyano-7-carbaguanine + 2 AMP + 2 diphosphate + 2 H(+) [RHEA:27982]
